Menaquinone biosynthesis in Prunella himalayana

Class: Quinol/quinone metabolism. Proteins placed by automatic annotation (unreviewed entries).

Member: 4-hydroxybenzoate polyprenyltransferase (EC 2.5.1.39). Genes: Ubiad1 (PRUHIM_R11346, A0A7K5R5Z4)
  menadiol + (2E,6E,10E)-geranylgeranyl diphosphate = menaquinol-4 + diphosphate [RHEA:74083]
  all-trans-decaprenyl diphosphate + 4-hydroxybenzoate = 4-hydroxy-3-(all-trans-decaprenyl)benzoate + diphosphate [RHEA:44564]
